Lipopolysaccharide biosynthesis - Nitrosococcus halophilus
KEGG pathway nhl00540
Organism: Nitrosococcus halophilus (Prokaryotes > Bacteria > other Gammaproteobacteria > Nitrosococcus)
The steps and any description are KEGG's general ones. This genome's genes are matched to them by orthology.
Class: Metabolism > Glycan biosynthesis and metabolism

Lipopolysaccharide (LPS) is the major component of the outer membrane of Gram-negative bacteria consisting of three domains: a hydrophobic anchor called lipid A, a non-repeating core oligosaccharide (OS) and a repetitive glycan polymer called O-antigen or O-polysaccharide (O-PS). The enzymes for the biosynthesis of lipid A are well conserved among Gram-negative bacterial species. The core OS connecting lipid A with O-antigen is divided into inner and outer parts. Five core types, K-12 and R1-R4, are identified in Escherichia coli, with the common inner part composed of Kdo (ketodeoxyoctulosonic acid) and Hep (heptose) residues and the outer part made of various sugar residues. O-antigen is the most variable part used for serotyping of pathogenic Escherichia coli, where about 170 types are known. All three domains are involved in toxicity, pathogenicity, antimicrobial resistance and other activities.

KDO2-lipid A biosynthesis, Raetz pathway, LpxL-LpxM type (module M00060, partly present):
(1) UDP-N-acetyl-alpha-D-glucosamine => UDP-3-O-(3-hydroxytetradecanoyl)-N-acetylglucosamine. (3R)-3-Hydroxytetradecanoyl-[acyl-carrier protein] + UDP-N-acetyl-alpha-D-glucosamine <=> Acyl-carrier protein + UDP-3-O-(3-hydroxytetradecanoyl)-N-acetylglucosamine (R04567, EC 2.3.1.129). Catalysed by UDP-N-acetylglucosamine acyltransferase: Nhal_1231, Nhal_2463.
(2) UDP-3-O-(3-hydroxytetradecanoyl)-N-acetylglucosamine => UDP-3-O-(3-hydroxytetradecanoyl)-D-glucosamine. UDP-3-O-(3-hydroxytetradecanoyl)-N-acetylglucosamine + H2O <=> UDP-3-O-(3-hydroxytetradecanoyl)-D-glucosamine + Acetate (R04587, EC 3.5.1.108). Catalysed by UDP-3-O-[3-hydroxymyristoyl] N-acetylglucosamine deacetylase: Nhal_0497.
(3) UDP-3-O-(3-hydroxytetradecanoyl)-D-glucosamine => UDP-2,3-bis(3-hydroxytetradecanoyl)glucosamine. UDP-3-O-(3-hydroxytetradecanoyl)-D-glucosamine + (3R)-3-Hydroxytetradecanoyl-[acyl-carrier protein] <=> UDP-2,3-bis(3-hydroxytetradecanoyl)glucosamine + Acyl-carrier protein (R04550, EC 2.3.1.191). Catalysed by UDP-3-O-[3-hydroxymyristoyl] glucosamine N-acyltransferase: Nhal_3519.
(4) UDP-2,3-bis(3-hydroxytetradecanoyl)glucosamine => Lipid X. UDP-2,3-bis(3-hydroxytetradecanoyl)glucosamine + H2O <=> UMP + Lipid X (R04549, EC 3.6.1.54). Catalysed by UDP-2,3-diacylglucosamine hydrolase: Nhal_0933.
(5) UDP-2,3-bis(3-hydroxytetradecanoyl)glucosamine + Lipid X => Lipid A disaccharide. UDP-2,3-bis(3-hydroxytetradecanoyl)glucosamine + Lipid X <=> UDP + Lipid A disaccharide (R04606, EC 2.4.1.182). Catalysed by lipid-A-disaccharide synthase: Nhal_1230.
(6) Lipid A disaccharide => 2,3,2'3'-Tetrakis(3-hydroxytetradecanoyl)-D-glucosaminyl-1,6-beta-D-glucosamine 1,4'-bisphosphate. ATP + Lipid A disaccharide <=> ADP + 2,3,2'3'-Tetrakis(3-hydroxytetradecanoyl)-D-glucosaminyl-1,6-beta-D-glucosamine 1,4'-bisphosphate (R04657, EC 2.7.1.130). Catalysed by tetraacyldisaccharide 4'-kinase: Nhal_0526.
(7) 2,3,2'3'-Tetrakis(3-hydroxytetradecanoyl)-D-glucosaminyl-1,6-beta-D-glucosamine 1,4'-bisphosphate => 3-Deoxy-D-manno-octulosonyl-lipid IV(A). 2,3,2'3'-Tetrakis(3-hydroxytetradecanoyl)-D-glucosaminyl-1,6-beta-D-glucosamine 1,4'-bisphosphate + CMP-3-deoxy-D-manno-octulosonate <=> 3-Deoxy-D-manno-octulosonyl-lipid IV(A) + CMP (R04658, EC 2.4.99.12). Catalysed by 3-deoxy-D-manno-octulosonic-acid transferase: Nhal_3504.
(8) 3-Deoxy-D-manno-octulosonyl-lipid IV(A) => KDO2-lipid IVA. 3-Deoxy-D-manno-octulosonyl-lipid IV(A) + CMP-3-deoxy-D-manno-octulosonate <=> KDO2-lipid IVA + CMP (R05074, EC 2.4.99.13). Catalysed by 3-deoxy-D-manno-octulosonic-acid transferase: Nhal_3504.
(9) KDO2-lipid IVA => Lauroyl-KDO2-lipid IV(A). Reaction R05146. No gene is listed for this step.
(10) Lauroyl-KDO2-lipid IV(A) => KDO2-lipid A. Reaction R05075. No gene is listed for this step.

Further reactions:
* Lipid IVB => Deacyl-lipid IVB. Lipid IVB + H2O <=> Deacyl-lipid IVB + (R)-3-Hydroxymyristic acid (R12198, EC 3.1.1.-). Catalysed by lipid A 3-O-deacylase: Nhal_2985.
* 2,3,2'3'-Tetrakis(3-hydroxytetradecanoyl)-D-glucosaminyl-1,6-beta-D-glucosamine 1,4'-bisphosphate => Deacyl-lipid IVA. 2,3,2'3'-Tetrakis(3-hydroxytetradecanoyl)-D-glucosaminyl-1,6-beta-D-glucosamine 1,4'-bisphosphate + H2O <=> Deacyl-lipid IVA + (R)-3-Hydroxymyristic acid (R12199, EC 3.1.1.-). Catalysed by lipid A 3-O-deacylase: Nhal_2985.
* D-Arabinose 5-phosphate => 3-Deoxy-D-manno-octulosonate 8-phosphate. 3-Deoxy-D-manno-octulosonate 8-phosphate + Orthophosphate <=> Phosphoenolpyruvate + D-Arabinose 5-phosphate + H2O (R03254, EC 2.5.1.55). Catalysed by 2-dehydro-3-deoxyphosphooctonate aldolase (KDO 8-P synthase): Nhal_2678.
* 3-Deoxy-D-manno-octulosonate 8-phosphate => 3-Deoxy-D-manno-octulosonate. 3-Deoxy-D-manno-octulosonate 8-phosphate + H2O <=> 3-Deoxy-D-manno-octulosonate + Orthophosphate (R03350, EC 3.1.3.45). Catalysed by 3-deoxy-D-manno-octulosonate 8-phosphate phosphatase (KDO 8-P phosphatase): Nhal_0338.
* 3-Deoxy-D-manno-octulosonate => CMP-3-deoxy-D-manno-octulosonate. CTP + 3-Deoxy-D-manno-octulosonate <=> Diphosphate + CMP-3-deoxy-D-manno-octulosonate (R03351, EC 2.7.7.38). Catalysed by 3-deoxy-manno-octulosonate cytidylyltransferase (CMP-KDO synthetase): Nhal_3414.
* Sedoheptulose 7-phosphate <=> D-glycero-beta-D-manno-Heptose 7-phosphate (R05645, EC 5.3.1.28). Catalysed by D-sedoheptulose 7-phosphate isomerase: Nhal_1320, Nhal_0473, Nhal_1358.
* D-glycero-beta-D-manno-Heptose 7-phosphate => D-glycero-beta-D-manno-Heptose 1,7-bisphosphate. ATP + D-glycero-beta-D-manno-Heptose 7-phosphate <=> ADP + D-glycero-beta-D-manno-Heptose 1,7-bisphosphate (R05646, EC 2.7.1.167). Catalysed by D-beta-D-heptose 7-phosphate kinase / D-beta-D-heptose 1-phosphate adenosyltransferase: Nhal_3502, Nhal_1321.
* D-glycero-beta-D-manno-Heptose 1,7-bisphosphate => D-glycero-beta-D-manno-Heptose 1-phosphate. D-glycero-beta-D-manno-Heptose 1,7-bisphosphate + H2O <=> D-glycero-beta-D-manno-Heptose 1-phosphate + Orthophosphate (R05647, EC 3.1.3.82). Catalysed by D-glycero-D-manno-heptose 1,7-bisphosphate phosphatase: Nhal_0220.
* D-glycero-beta-D-manno-Heptose 1-phosphate => ADP-D-glycero-beta-D-manno-heptose. ATP + D-glycero-beta-D-manno-Heptose 1-phosphate <=> Diphosphate + ADP-D-glycero-beta-D-manno-heptose (R05644, EC 2.7.7.70). Catalysed by D-beta-D-heptose 7-phosphate kinase / D-beta-D-heptose 1-phosphate adenosyltransferase: Nhal_3502, Nhal_1321.
* ADP-D-glycero-beta-D-manno-heptose <=> ADP-L-glycero-beta-D-manno-heptose (R05176, EC 5.1.3.20). Catalysed by ADP-L-glycero-D-manno-heptose 6-epimerase: Nhal_3503.
* Sedoheptulose 7-phosphate <=> D-glycero-alpha-D-manno-Heptose 7-phosphate (R09769, EC 5.3.1.28). Catalysed by D-sedoheptulose 7-phosphate isomerase: Nhal_1320, Nhal_0473, Nhal_1358.
* D-glycero-alpha-D-manno-Heptose 1,7-bisphosphate => D-glycero-alpha-D-manno-Heptose 1-phosphate. D-glycero-alpha-D-manno-Heptose 1,7-bisphosphate + H2O <=> D-glycero-alpha-D-manno-Heptose 1-phosphate + Orthophosphate (R09771, EC 3.1.3.83). Catalysed by D-glycero-D-manno-heptose 1,7-bisphosphate phosphatase: Nhal_0220.
* D-Arabinose 5-phosphate <=> D-Ribulose 5-phosphate (R01530, EC 5.3.1.13). Catalysed by arabinose-5-phosphate isomerase: Nhal_0339.
* 3-Deoxy-D-manno-octulosonyl-lipid IV(A) + CMP-3-deoxy-D-manno-octulosonate <=> Di[3-deoxy-D-manno-octulosonyl]-lipid IV(A) + CMP (R06285, EC 2.4.99.13). Catalysed by 3-deoxy-D-manno-octulosonic-acid transferase: Nhal_3504.

Other genes on the map:
* Nhal_1327: glycosyl transferase family 9 [K02849; EC 2.4.99.25]
* Nhal_3385: glycosyl transferase family 9 [K02849; EC 2.4.99.25]

Compounds on the reference map, across all species:
UDP-N-acetyl-alpha-D-glucosamine; D-Ribulose 5-phosphate; Acyl-carrier protein; D-Arabinose 5-phosphate; 3-Deoxy-D-manno-octulosonate; Octadecanoyl-[acyl-carrier protein]; CMP-3-deoxy-D-manno-octulosonate; 3-Deoxy-D-manno-octulosonate 8-phosphate; UDP-2,3-bis(3-hydroxytetradecanoyl)glucosamine; UDP-3-O-(3-hydroxytetradecanoyl)-N-acetylglucosamine; Lipid X; 2,3,2'3'-Tetrakis(3-hydroxytetradecanoyl)-D-glucosaminyl-1,6-beta-D-glucosamine 1,4'-bisphosphate; Lipid A disaccharide; Dodecanoyl-[acyl-carrier protein]; Sedoheptulose 7-phosphate; Tetradecanoyl-[acp]; UDP-3-O-(3-hydroxytetradecanoyl)-D-glucosamine; 3-Deoxy-D-manno-octulosonyl-lipid IV(A); KDO2-lipid IVA; KDO2-lipid A; Lauroyl-KDO2-lipid IV(A); ADP-D-glycero-beta-D-manno-heptose; ADP-L-glycero-beta-D-manno-heptose; D-glycero-beta-D-manno-Heptose 7-phosphate; D-glycero-beta-D-manno-Heptose 1-phosphate; D-glycero-beta-D-manno-Heptose 1,7-bisphosphate; 4-O-Phospho-alpha-Kdo-(2->6)-lipid IVA; D-glycero-alpha-D-manno-Heptose 7-phosphate; D-glycero-alpha-D-manno-Heptose 1,7-bisphosphate; D-glycero-alpha-D-manno-Heptose 1-phosphate; GDP-D-glycero-alpha-D-manno-heptose; Lipid IIA; alpha-Kdo-(2->4)-alpha-Kdo-(2->6)-[4-P-L-Ara4N]-lipid A; (9Z)-Hexadec-9-enoyl-KDO2-lipid IV(A); KDO2-lipid A 1-diphosphate; PEtN-KDO2-lipid A; KDO2-lipid A 1-(2-aminoethyl diphosphate); KDO2-lipid A 1,4'-bis(2-aminoethyl diphosphate); Lipid IVB; Deacyl-lipid IVB; Deacyl-lipid IVA; H. pylori KDO2-lipid A; Palmitoleoyl-myristoyl-KDO2-lipid A; 3'-O-Deacylated KDO2-lipid A; C16-KDO2-lipid A; 1-Dephospho-KDO2-lipid A; 1-PEtN-KDO2-lipid A; 1-PEtN-KDO-lipid A; 4'-Dephosphorylated 1-PEtN-KDO-lipid A; H. pylori KDO-lipid A; Stearoyl-KDO2-lipid IVA; Lipid IIB; (S)-2-Hydroxymyristate-modified lipid A; H. pylori KDO2-lipid IVA

Related pathways:
* Pentose phosphate pathway; Amino sugar and nucleotide sugar metabolism
